EMBL GEMs Massilia namucuonensis CGMCC 1 11014: Transport, Outer Membrane Porin
Organism: Massilia namucuonensis CGMCC 1 11014
98 reactions and 7 genes.
The model file names no subsystems; reactions are grouped by the subsystem or pathway that their identifiers have in BiGG, VMH, KEGG or MetaCyc, so a group may be only a fragment of its pathway.

1. 23cAMP transport via diffusion (extracellular to periplasm) (23CAMPtex)
   2',3'-Cyclic AMP [extracellular space] <-> 2',3'-Cyclic AMP [periplasm]

2. 23cCMP transport via diffusion (extracellular to periplasm) (23CCMPtex)
   2',3'-Cyclic CMP [extracellular space] <-> 2',3'-Cyclic CMP [periplasm]

3. 23cGMP transport via diffusion (extracellular to periplasm) (23CGMPtex)
   2',3'-Cyclic GMP [extracellular space] <-> 2',3'-Cyclic GMP [periplasm]

4. 23cUMP transport via diffusion (extracellular to periplasm) (23CUMPtex)
   2',3'-Cyclic UMP [extracellular space] <-> 2',3'-Cyclic UMP [periplasm]

5. 3 hydroxyphenylacetic acid transport via diffusion extracellular to periplasm (3hoxpactex)
   3 Hydroxyphenylacetic acid [extracellular space] <-> 3 Hydroxyphenylacetic acid [periplasm]
   Genes: WP_093554893.1

6. Acetate transport via diffusion (extracellular to periplasm) (ACtex)
   Acetate [extracellular space] <-> Acetate [periplasm]
   Genes: WP_093555905.1 or WP_093561000.1

7. Adenine transport via diffusion (extracellular to periplasm) (ADEtex)
   Adenine [extracellular space] <-> Adenine [periplasm]

8. AMP transport via diffusion (extracellular to periplasm) (AMPtex)
   AMP [extracellular space] <-> AMP [periplasm]

9. GlcNAc-anhMurNAc transport via diffusion (extracellular to periplasm) (ANHGMtex)
   N-Acetyl-D-glucosamine(anhydrous)N-Acetylmuramic acid [extracellular space] <-> N-Acetyl-D-glucosamine(anhydrous)N-Acetylmuramic acid [periplasm]

10. L-asparagine transport via diffusion (extracellular to periplasm) (ASNtex)
   L-Asparagine [extracellular space] <-> L-Asparagine [periplasm]

11. Arsenite transport via diffusion (extracellular to periplasm) (ASO3tex)
   Arsenite [extracellular space] <-> Arsenite [periplasm]

12. Butanesulfonate transport via diffusion (extracellular to periplasm) (BUTSO3tex)
   Butanesulfonate [extracellular space] <-> Butanesulfonate [periplasm]
   Genes: WP_093555905.1 or WP_093561000.1

13. Butyrate transport via diffusion (extracellular to periplasm) (BUTtex)
   Butyrate (n-C4:0) [extracellular space] <-> Butyrate (n-C4:0) [periplasm]
   Genes: WP_093555905.1 or WP_093561000.1

14. Calcium (Ca+2) transport via diffusion (extracellular to periplasm) (CA2tex), EC 3.6.3.8
   Calcium [extracellular space] <-> Calcium [periplasm]
   Genes: WP_093555905.1 or WP_093561000.1

15. Cadmium (Cd+2) transport via diffusion (extracellular to periplasm) (CD2tex)
   Cadmium [extracellular space] <-> Cadmium [periplasm]
   Genes: WP_093555905.1 or WP_093561000.1

16. L-Cysteinylglycine transport via diffusion (extracellular to periplasm) (CGLYtex)
   Cys-Gly [extracellular space] <-> Cys-Gly [periplasm]

17. Citrate transport via diffusion (extracellular to periplasm) (CITtex)
   Citrate [extracellular space] <-> Citrate [periplasm]

18. Cellobiose transport transport via diffusion extracellular to periplasm (CLBtex)
   Cellobiose [extracellular space] <-> Cellobiose [periplasm]
   Genes: WP_093554893.1

19. Cellobiose transport via permease (CLBtpp)
   Cellobiose [periplasm] -> Cellobiose [cytosol]

20. Chloride (Cl-1) transport via diffusion (extracellular to periplasm) (CLtex)
   Chloride [extracellular space] <-> Chloride [periplasm]
   Genes: WP_093555905.1 or WP_093561000.1

21. CMP transport via diffusion (extracellular to periplasm) (CMPtex)
   CMP [extracellular space] <-> CMP [periplasm]

22. CO2 transport via diffusion (extracellular to periplasm) (CO2tex)
   CO2 [extracellular space] <-> CO2 [periplasm]
   Genes: WP_093555905.1 or WP_093561000.1

23. Cobalt (Co+2) transport via diffusion (extracellular to periplasm) (COBALT2tex)
   Co2+ [extracellular space] <-> Co2+ [periplasm]
   Genes: WP_093555905.1 or WP_093561000.1

24. Copper (Cu+2) transport via diffusion (extracellular to periplasm) (CU2tex)
   Cu2+ [extracellular space] <-> Cu2+ [periplasm]
   Genes: WP_093555905.1 or WP_093561000.1

25. Copper (Cu+1) transport via diffusion (extracellular to periplasm) (CUtex)
   Cu+ [extracellular space] <-> Cu+ [periplasm]
   Genes: WP_093555905.1 or WP_093561000.1

26. DAMP transport via diffusion (extracellular to periplasm) (DAMPtex)
   DAMP [extracellular space] <-> DAMP [periplasm]

27. D-arabinose transport via diffusion (extracellular to periplasm) (DARBtex)
   D Arabinose [extracellular space] <-> D Arabinose [periplasm]
   Genes: WP_093554893.1

28. Decanoate transport via diffusion (extracellular to periplasm) (DCAtex)
   Decanoate (n-C10:0) [extracellular space] <-> Decanoate (n-C10:0) [periplasm]

29. DCMP transport via diffusion (extracellular to periplasm) (DCMPtex)
   DCMP [extracellular space] <-> DCMP [periplasm]

30. DGMP transport via diffusion (extracellular to periplasm) (DGMPtex)
   DGMP [extracellular space] <-> DGMP [periplasm]

31. DTMP transport via diffusion (extracellular to periplasm) (DTMPtex)
   DTMP [extracellular space] <-> DTMP [periplasm]

32. Ethanesulfonate transport via diffusion (extracellular to periplasm) (ETHSO3tex)
   Ethanesulfonate [extracellular space] <-> Ethanesulfonate [periplasm]
   Genes: WP_093555905.1 or WP_093561000.1

33. Ethanol transport via diffusion (extracellular to periplasm) (ETOHtex)
   Ethanol [extracellular space] <-> Ethanol [periplasm]
   Genes: WP_093555905.1 or WP_093561000.1

34. Iron (II) transport via diffusion (extracellular to periplasm) (FE2tex)
   Fe2+ [extracellular space] <-> Fe2+ [periplasm]
   Genes: WP_093555905.1 or WP_093561000.1

35. Iron (III) transport via diffusion (extracellular to periplasm) (FE3tex)
   Fe3+ [extracellular space] <-> Fe3+ [periplasm]
   Genes: WP_093555905.1 or WP_093561000.1

36. Formate transport via diffusion (extracellular to periplasm) (FORtex)
   Formate [extracellular space] <-> Formate [periplasm]
   Genes: WP_093555905.1 or WP_093561000.1

37. L-fucose transport via diffusion (extracellular to periplasm) (FUCtex)
   L-Fucose [extracellular space] <-> L-Fucose [periplasm]

38. Fumarate transport via diffusion (extracellular to periplasm) (FUMtex)
   Fumarate [extracellular space] <-> Fumarate [periplasm]

39. Glycero-3-phosphoethanolamine transport via diffusion (extracellular to periplasm) (G3PEtex)
   Sn-Glycero-3-phosphoethanolamine [extracellular space] <-> Sn-Glycero-3-phosphoethanolamine [periplasm]

40. L-galactonate transport via diffusion (extracellular to periplasm) (GALCTNLtex)
   L-Galactonate [extracellular space] <-> L-Galactonate [periplasm]

41. D-galacturonate transport via diffusion (extracellular to periplasm) (GALURtex)
   D-Galacturonate [extracellular space] <-> D-Galacturonate [periplasm]
   Genes: WP_093555905.1 or WP_093561000.1

42. D-glucuronat transport via diffusion (extracellular to periplasm) (GLCURtex)
   D-Glucuronate [extracellular space] <-> D-Glucuronate [periplasm]
   Genes: WP_093555905.1 or WP_093561000.1

43. L-glutamine transport via diffusion (extracellular to periplasm) (GLNtex)
   L-Glutamine [extracellular space] <-> L-Glutamine [periplasm]

44. Glycerol transport via diffusion (extracellular to periplasm) (GLYCtex)
   Glycerol [extracellular space] <-> Glycerol [periplasm]
   Genes: WP_093555905.1 or WP_093561000.1

45. GMP transport via diffusion (extracellular to periplasm) (GMPtex)
   GMP [extracellular space] <-> GMP [periplasm]

46. H2O transport via diffusion (extracellular to periplasm) (H2Otex)
   H2O [extracellular space] <-> H2O [periplasm]
   Genes: WP_093555905.1 or WP_093555916.1 or WP_093556126.1 or WP_093557898.1 or WP_093561000.1 (can also be spontaneous)

47. Hydrogen transport via diffusion (extracellular to periplasm) (H2tex)
   H2 [extracellular space] <-> H2 [periplasm]
   Genes: WP_093555905.1 or WP_093561000.1

48. Proton transport via diffusion (extracellular to periplasm) (Htex)
   H+ [extracellular space] <-> H+ [periplasm]
   Genes: WP_093555905.1 or WP_093561000.1

49. Hypoxanthine transport via diffusion (extracellular to periplasm) (HYXNtex)
   Hypoxanthine [extracellular space] <-> Hypoxanthine [periplasm]
   Genes: WP_093555905.1 or WP_093561000.1

50. Citrate transport via diffusion extracellular to periplasm (ICITtex)
   Isocitrate [extracellular space] <-> Isocitrate [periplasm]

51. L-isoleucine transport via diffusion (extracellular to periplasm) (ILEtex)
   L-Isoleucine [extracellular space] <-> L-Isoleucine [periplasm]
   Genes: WP_093555905.1 or WP_093561000.1

52. IMP transport via diffusion (extracellular to periplasm) (IMPtex)
   IMP [extracellular space] <-> IMP [periplasm]

53. Inositol transport via diffusion (extracellular to periplasm) (INSTtex)
   Myo-Inositol [extracellular space] <-> Myo-Inositol [periplasm]

54. Isethionate transport via diffusion (extracellular to periplasm) (ISETACtex)
   Isethionic acid [extracellular space] <-> Isethionic acid [periplasm]
   Genes: WP_093555905.1 or WP_093561000.1

55. Potassium transport via diffusion (extracellular to periplasm) (Ktex)
   Potassium [extracellular space] <-> Potassium [periplasm]
   Genes: WP_093555905.1 or WP_093561000.1

56. L-leucine transport via diffusion (extracellular to periplasm) (LEUtex)
   L-Leucine [extracellular space] <-> L-Leucine [periplasm]
   Genes: WP_093555905.1 or WP_093561000.1

57. L-lysine transport via diffusion (extracellular to periplasm) (LYStex)
   L-Lysine [extracellular space] <-> L-Lysine [periplasm]
   Genes: WP_093555905.1 or WP_093561000.1

58. D-Malate transport via diffusion (extracellular to periplasm) (MALDtex)
   D-Malate [extracellular space] <-> D-Malate [periplasm]

59. Melibiose transport via diffusion (extracellular to periplasm) (MELIBtex)
   Melibiose [extracellular space] <-> Melibiose [periplasm]

60. Methanol transport via diffusion (extracellular to periplasm) (MEOHtex)
   Methanol [extracellular space] <-> Methanol [periplasm]
   Genes: WP_093555905.1 or WP_093561000.1

61. Magnesium (Mg+2) transport via diffusion (extracellular to periplasm) (MG2tex)
   Magnesium [extracellular space] <-> Magnesium [periplasm]
   Genes: WP_093555905.1 or WP_093561000.1

62. Manganese (Mn+2) transport via diffusion (extracellular to periplasm) (MNtex)
   Mn2+ [extracellular space] <-> Mn2+ [periplasm]
   Genes: WP_093555905.1 or WP_093561000.1

63. Molybdate transport via diffusion (extracellular to periplasm) (MOBDtex)
   Molybdate [extracellular space] <-> Molybdate [periplasm]
   Genes: WP_093555905.1 or WP_093561000.1

64. Methanesulfonate transport via diffusion (extracellular to periplasm) (MSO3tex)
   Methanesulfonate [extracellular space] <-> Methanesulfonate [periplasm]
   Genes: WP_093555905.1 or WP_093561000.1

65. Nitrious oxide transport via diffusion (extracellular to periplasm) (N2Otex)
   Nitrous oxide [extracellular space] <-> Nitrous oxide [periplasm]

66. Sodium transport via diffusion (extracellular to periplasm) (NAtex)
   Sodium [extracellular space] <-> Sodium [periplasm]
   Genes: WP_093555905.1 or WP_093561000.1

67. Ammonia transport via diffusion (extracellular to periplasm) (NH4tex)
   Ammonium [extracellular space] <-> Ammonium [periplasm]
   Genes: WP_093555905.1 or WP_093561000.1 (can also be spontaneous)

68. Nickel transport via diffusion (extracellular to periplasm) (NI2tex)
   Nickel [extracellular space] <-> Nickel [periplasm]
   Genes: WP_093555905.1 or WP_093561000.1

69. Nitrite transport via diffusion (extracellular to periplasm) (NO2tex)
   Nitrite [extracellular space] <-> Nitrite [periplasm]
   Genes: WP_093555905.1 or WP_093561000.1

70. Nitrate transport via diffusion (extracellular to periplasm) (NO3tex)
   Nitrate [extracellular space] <-> Nitrate [periplasm]
   Genes: WP_093555905.1 or WP_093561000.1

71. Oxaloacetate transport via diffusion extracellular to periplasm (OAAtex), EC 5.3.2.2
   Oxaloacetate [extracellular space] <-> Oxaloacetate [periplasm]

72. Octanoate transport via diffusion (extracellular to periplasm) (OCTAtex)
   Octanoate (n-C8:0) [extracellular space] <-> Octanoate (n-C8:0) [periplasm]

73. Orotate transport via diffusion (extracellular to periplasm) (OROTtex)
   Orotate [extracellular space] <-> Orotate [periplasm]

74. L-phenylalanine transport via diffusion (extracellular to periplasm) (PHEtex)
   L-Phenylalanine [extracellular space] <-> L-Phenylalanine [periplasm]

75. Phosphate transport via diffusion (extracellular to periplasm) (PItex)
   Phosphate [extracellular space] <-> Phosphate [periplasm]
   Genes: WP_093555905.1 or WP_093561000.1

76. Propionate transport via diffusion (PPAtex)
   Propionate (n-C3:0) [extracellular space] <-> Propionate (n-C3:0) [periplasm]
   Genes: WP_093555905.1 or WP_093561000.1

77. L-Prolinylglycine transport via diffusion (extracellular to periplasm) (PROGLYtex)
   L-Prolinylglycine [extracellular space] <-> L-Prolinylglycine [periplasm]

78. Pyruvate transport via diffusion (extracellular to periplasm) (PYRtex)
   Pyruvate [extracellular space] <-> Pyruvate [periplasm]
   Genes: WP_093555905.1 or WP_093561000.1

79. Raffinose transport transport via diffusion extracellular to periplasm (RAFFtex)
   Raffinose [extracellular space] <-> Raffinose [periplasm]
   Genes: WP_093554893.1

80. Ribose transport via diffusion (extracellular to periplasm) (RIBtex)
   D-Ribose [extracellular space] <-> D-Ribose [periplasm]

81. Sulfite transport via diffusion (extracellular to periplasm) (SO3tex)
   Sulfite [extracellular space] <-> Sulfite [periplasm]
   Genes: WP_093555905.1 or WP_093561000.1

82. Sulfate transport via diffusion (extracellular to periplasm) (SO4tex)
   Sulfate [extracellular space] <-> Sulfate [periplasm]
   Genes: WP_093555905.1 or WP_093561000.1

83. Sucrose transport transport via diffusion (extracellular to periplasm) (SUCRtex)
   Sucrose [extracellular space] <-> Sucrose [periplasm]

84. Sucrose transport via permease (SUCtpp)
   Sucrose [periplasm] -> Sucrose [cytosol]
   Genes: WP_093558285.1

85. Sulfoaceate transport via diffusion (extracellular to periplasm) (SULFACtex)
   Sulfoacetate [extracellular space] <-> Sulfoacetate [periplasm]
   Genes: WP_093555905.1 or WP_093561000.1

86. Tartrate transport via diffusion (extracellular to periplasm) (TARTRtex)
   L-tartrate [extracellular space] <-> L-tartrate [periplasm]

87. Taurine transport via diffusion (extracellular to periplasm) (TAURtex)
   Taurine [extracellular space] <-> Taurine [periplasm]
   Genes: WP_093555905.1 or WP_093561000.1

88. Thymidine transport via diffusion (extracellular to periplasm) (THMDtex)
   Thymidine [extracellular space] <-> Thymidine [periplasm]

89. L-threonine transport via diffusion (extracellular to periplasm) (THRtex)
   L-Threonine [extracellular space] <-> L-Threonine [periplasm]

90. L-tryptophan transport via diffusion (extracellular to periplasm) (TRPtex)
   L-Tryptophan [extracellular space] <-> L-Tryptophan [periplasm]

91. Thiosulfate transport via diffusion (extracellular to periplasm) (TSULtex)
   Thiosulfate [extracellular space] <-> Thiosulfate [periplasm]
   Genes: WP_093555905.1 or WP_093561000.1

92. UMP transport via diffusion (extracellular to periplasm) (UMPtex)
   UMP [extracellular space] <-> UMP [periplasm]

93. Urea transport via diffusion (extracellular to periplasm) (UREAtex)
   Urea [extracellular space] <-> Urea [periplasm]

94. L-valine transport via diffusion (extracellular to periplasm) (VALtex)
   L-Valine [extracellular space] <-> L-Valine [periplasm]
   Genes: WP_093555905.1 or WP_093561000.1

95. XMP transport via diffusion (extracellular to periplasm) (XMPtex)
   Xanthosine 5'-phosphate [extracellular space] <-> Xanthosine 5'-phosphate [periplasm]

96. Xanthosine transport via diffusion (extracellular to periplasm) (XTSNtex)
   Xanthosine [extracellular space] <-> Xanthosine [periplasm]

97. D-xylose transport via diffusion (extracellular to periplasm) (XYLtex)
   D-Xylose [extracellular space] <-> D-Xylose [periplasm]

98. Zinc (Zn+2) transport via diffusion (extracellular to periplasm) (Zn2tex)
   Zinc [extracellular space] <-> Zinc [periplasm]
   Genes: WP_093555905.1 or WP_093561000.1